MapMan bin: Lipid metabolism > lipid degradation > triacylglycerol lipase activities > monoacylglycerol lipase
Species: Elaeis guineensis
Database: MapMan bin assignment (PLAZA 5.0)
Identifier: 5.7.1.1
Parent bin: Lipid metabolism > lipid degradation > triacylglycerol lipase activities

Genes assigned to this bin (7):
p5.00_sc00001_p0752, p5.00_sc00003_p0103, p5.00_sc00154_p0066, p5.00_sc00184_p0011, p5.00_sc00448_p0006, p5.00_sc00448_p0007, p5.00_sc00866_p0006
